gene19141-v1.0-hybrid targets
Fragaria vesca, PlantRegMap

Method: promoter scan with the factor's binding motif, no further support

Genes with the motif in their promoter (629):
gene01942-v1.0-hybrid, gene02599-v1.0-hybrid, gene34872-v1.0-hybrid, gene19591-v1.0-hybrid, gene23370-v1.0-hybrid, gene30894-v1.0-hybrid, gene26862-v1.0-hybrid, gene00781-v1.0-hybrid, gene30733-v1.0-hybrid, gene20966-v1.0-hybrid, gene15130-v1.0-hybrid, gene07553-v1.0-hybrid, gene08044-v1.0-hybrid, gene06643-v1.0-hybrid, gene08195-v1.0-hybrid, gene09756-v1.0-hybrid, gene22784-v1.0-hybrid, gene08508-v1.0-hybrid, gene05306-v1.0-hybrid, gene19252-v1.0-hybrid, gene10099-v1.0-hybrid, gene20058-v1.0-hybrid, gene31686-v1.0-hybrid, gene07724-v1.0-hybrid, gene03680-v1.0-hybrid,
gene00605-v1.0-hybrid, gene03590-v1.0-hybrid, gene09336-v1.0-hybrid, gene32023-v1.0-hybrid, gene05820-v1.0-hybrid, gene05169-v1.0-hybrid, gene06561-v1.0-hybrid, gene09722-v1.0-hybrid, gene08502-v1.0-hybrid, gene08705-v1.0-hybrid, gene13924-v1.0-hybrid, gene14934-v1.0-hybrid, gene11282-v1.0-hybrid, gene27318-v1.0-hybrid, gene32118-v1.0-hybrid, gene26058-v1.0-hybrid, gene17347-v1.0-hybrid, gene20948-v1.0-hybrid, gene21538-v1.0-hybrid, gene12053-v1.0-hybrid, gene20030-v1.0-hybrid, gene25976-v1.0-hybrid, gene16987-v1.0-hybrid, gene06406-v1.0-hybrid, gene13921-v1.0-hybrid,
gene23948-v1.0-hybrid, gene30781-v1.0-hybrid, gene16500-v1.0-hybrid, gene31461-v1.0-hybrid, gene31041-v1.0-hybrid, gene27302-v1.0-hybrid, gene24596-v1.0-hybrid, gene09380-v1.0-hybrid, gene24932-v1.0-hybrid, gene05646-v1.0-hybrid, gene27901-v1.0-hybrid, gene12019-v1.0-hybrid, gene22329-v1.0-hybrid, gene22264-v1.0-hybrid, gene09562-v1.0-hybrid, gene16776-v1.0-hybrid, gene27437-v1.0-hybrid, gene03630-v1.0-hybrid, gene25546-v1.0-hybrid, gene02280-v1.0-hybrid, gene02241-v1.0-hybrid, gene08085-v1.0-hybrid, gene23563-v1.0-hybrid, gene18560-v1.0-hybrid, gene34591-v1.0-hybrid,
gene24817-v1.0-hybrid, gene16355-v1.0-hybrid, gene34191-v1.0-hybrid, gene24466-v1.0-hybrid, gene14673-v1.0-hybrid, gene17185-v1.0-hybrid, gene16582-v1.0-hybrid, gene11510-v1.0-hybrid, gene02461-v1.0-hybrid, gene29007-v1.0-hybrid, gene17097-v1.0-hybrid, gene18185-v1.0-hybrid, gene17890-v1.0-hybrid, gene34564-v1.0-hybrid, gene06567-v1.0-hybrid, gene15677-v1.0-hybrid, gene00401-v1.0-hybrid, gene29515-v1.0-hybrid, gene00197-v1.0-hybrid, gene00389-v1.0-hybrid, gene12630-v1.0-hybrid, gene34861-v1.0-hybrid, gene29729-v1.0-hybrid, gene09493-v1.0-hybrid, gene05259-v1.0-hybrid,
gene09847-v1.0-hybrid, gene07929-v1.0-hybrid, gene32688-v1.0-hybrid, gene16331-v1.0-hybrid, gene20759-v1.0-hybrid, gene12504-v1.0-hybrid, gene03710-v1.0-hybrid, gene00582-v1.0-hybrid, gene11119-v1.0-hybrid, gene03914-v1.0-hybrid, gene32036-v1.0-hybrid, gene00849-v1.0-hybrid, gene02252-v1.0-hybrid, gene15941-v1.0-hybrid, gene28733-v1.0-hybrid, gene30895-v1.0-hybrid, gene07688-v1.0-hybrid, gene22116-v1.0-hybrid, gene13780-v1.0-hybrid, gene26561-v1.0-hybrid, gene11945-v1.0-hybrid, gene21001-v1.0-hybrid, gene18420-v1.0-hybrid, gene29567-v1.0-hybrid, gene07079-v1.0-hybrid,
gene19778-v1.0-hybrid, gene08369-v1.0-hybrid, gene23562-v1.0-hybrid, gene30456-v1.0-hybrid, gene29868-v1.0-hybrid, gene25984-v1.0-hybrid, gene24599-v1.0-hybrid, gene03446-v1.0-hybrid, gene27485-v1.0-hybrid, gene30183-v1.0-hybrid, gene21074-v1.0-hybrid, gene06578-v1.0-hybrid, gene13561-v1.0-hybrid, gene20505-v1.0-hybrid, gene15709-v1.0-hybrid, gene23102-v1.0-hybrid, gene24823-v1.0-hybrid, gene11536-v1.0-hybrid, gene10201-v1.0-hybrid, gene25629-v1.0-hybrid, gene32512-v1.0-hybrid, gene09174-v1.0-hybrid, gene23730-v1.0-hybrid, gene02684-v1.0-hybrid, gene06569-v1.0-hybrid,
gene11331-v1.0-hybrid, gene04256-v1.0-hybrid, gene30824-v1.0-hybrid, gene14879-v1.0-hybrid, gene24625-v1.0-hybrid, gene20925-v1.0-hybrid, gene24222-v1.0-hybrid, gene20383-v1.0-hybrid, gene21637-v1.0-hybrid, gene25712-v1.0-hybrid, gene27724-v1.0-hybrid, gene22014-v1.0-hybrid, gene20135-v1.0-hybrid, gene23364-v1.0-hybrid, gene03327-v1.0-hybrid, gene05680-v1.0-hybrid, gene28871-v1.0-hybrid, gene32392-v1.0-hybrid, gene11835-v1.0-hybrid, gene29146-v1.0-hybrid, gene09725-v1.0-hybrid, gene21487-v1.0-hybrid, gene03951-v1.0-hybrid, gene23348-v1.0-hybrid, gene12255-v1.0-hybrid,
gene31718-v1.0-hybrid, gene27939-v1.0-hybrid, gene23294-v1.0-hybrid, gene00767-v1.0-hybrid, gene27989-v1.0-hybrid, gene20587-v1.0-hybrid, gene32661-v1.0-hybrid, gene17970-v1.0-hybrid, gene13318-v1.0-hybrid, gene23090-v1.0-hybrid, gene16923-v1.0-hybrid, gene19670-v1.0-hybrid, gene22819-v1.0-hybrid, gene23674-v1.0-hybrid, gene13569-v1.0-hybrid, gene18450-v1.0-hybrid, gene08501-v1.0-hybrid, gene00239-v1.0-hybrid, gene32700-v1.0-hybrid, gene08631-v1.0-hybrid, gene10878-v1.0-hybrid, gene10648-v1.0-hybrid, gene17317-v1.0-hybrid, gene12502-v1.0-hybrid, gene17938-v1.0-hybrid,
gene24433-v1.0-hybrid, gene13308-v1.0-hybrid, gene05957-v1.0-hybrid, gene27626-v1.0-hybrid, gene15263-v1.0-hybrid, gene03123-v1.0-hybrid, gene05770-v1.0-hybrid, gene29187-v1.0-hybrid, gene06763-v1.0-hybrid, gene30818-v1.0-hybrid, gene27058-v1.0-hybrid, gene15761-v1.0-hybrid, gene08637-v1.0-hybrid, gene16495-v1.0-hybrid, gene13948-v1.0-hybrid, gene14693-v1.0-hybrid, gene05500-v1.0-hybrid, gene08373-v1.0-hybrid, gene26250-v1.0-hybrid, gene12197-v1.0-hybrid, gene22552-v1.0-hybrid, gene20737-v1.0-hybrid, gene18010-v1.0-hybrid, gene01169-v1.0-hybrid, gene28157-v1.0-hybrid,
gene02615-v1.0-hybrid, gene14091-v1.0-hybrid, gene29632-v1.0-hybrid, gene04441-v1.0-hybrid, gene31961-v1.0-hybrid, gene25748-v1.0-hybrid, gene20371-v1.0-hybrid, gene01984-v1.0-hybrid, gene03554-v1.0-hybrid, gene33839-v1.0-hybrid, gene15976-v1.0-hybrid, gene25318-v1.0-hybrid, gene18886-v1.0-hybrid, gene20223-v1.0-hybrid, gene23162-v1.0-hybrid, gene10354-v1.0-hybrid, gene28421-v1.0-hybrid, gene02230-v1.0-hybrid, gene01943-v1.0-hybrid, gene22791-v1.0-hybrid, gene13246-v1.0-hybrid, gene29474-v1.0-hybrid, gene20251-v1.0-hybrid, gene23152-v1.0-hybrid, gene27173-v1.0-hybrid,
gene15225-v1.0-hybrid, gene28522-v1.0-hybrid, gene09186-v1.0-hybrid, gene02200-v1.0-hybrid, gene04524-v1.0-hybrid, gene14806-v1.0-hybrid, gene15559-v1.0-hybrid, gene24360-v1.0-hybrid, gene14239-v1.0-hybrid, gene19014-v1.0-hybrid, gene03913-v1.0-hybrid, gene06560-v1.0-hybrid, gene12390-v1.0-hybrid, gene27400-v1.0-hybrid, gene19298-v1.0-hybrid, gene06603-v1.0-hybrid, gene19264-v1.0-hybrid, gene10944-v1.0-hybrid, gene00864-v1.0-hybrid, gene22860-v1.0-hybrid, gene25297-v1.0-hybrid, gene02179-v1.0-hybrid, gene19886-v1.0-hybrid, gene21025-v1.0-hybrid, gene28921-v1.0-hybrid,
gene32612-v1.0-hybrid, gene10493-v1.0-hybrid, gene31503-v1.0-hybrid, gene05499-v1.0-hybrid, gene05089-v1.0-hybrid, gene12009-v1.0-hybrid, gene04952-v1.0-hybrid, gene24124-v1.0-hybrid, gene30365-v1.0-hybrid, gene04461-v1.0-hybrid, gene08251-v1.0-hybrid, gene00100-v1.0-hybrid, gene30277-v1.0-hybrid, gene34910-v1.0-hybrid, gene27255-v1.0-hybrid, gene26991-v1.0-hybrid, gene28810-v1.0-hybrid, gene25475-v1.0-hybrid, gene17504-v1.0-hybrid, gene12198-v1.0-hybrid, gene24808-v1.0-hybrid, gene16696-v1.0-hybrid, gene01438-v1.0-hybrid, gene19895-v1.0-hybrid, gene24910-v1.0-hybrid,
gene30152-v1.0-hybrid, gene35227-v1.0-hybrid, gene32540-v1.0-hybrid, gene20525-v1.0-hybrid, gene16817-v1.0-hybrid, gene15917-v1.0-hybrid, gene28298-v1.0-hybrid, gene14450-v1.0-hybrid, gene12344-v1.0-hybrid, gene06085-v1.0-hybrid, gene09651-v1.0-hybrid, gene10269-v1.0-hybrid, gene26013-v1.0-hybrid, gene21924-v1.0-hybrid, gene14396-v1.0-hybrid, gene26650-v1.0-hybrid, gene34862-v1.0-hybrid, gene29597-v1.0-hybrid, gene23759-v1.0-hybrid, gene01835-v1.0-hybrid, gene34429-v1.0-hybrid, gene26535-v1.0-hybrid, gene19598-v1.0-hybrid, gene19129-v1.0-hybrid, gene11107-v1.0-hybrid,
gene17091-v1.0-hybrid, gene24976-v1.0-hybrid, gene09098-v1.0-hybrid, gene15342-v1.0-hybrid, gene32080-v1.0-hybrid, gene25805-v1.0-hybrid, gene22236-v1.0-hybrid, gene01042-v1.0-hybrid, gene20849-v1.0-hybrid, gene00376-v1.0-hybrid, gene23975-v1.0-hybrid, gene17506-v1.0-hybrid, gene04525-v1.0-hybrid, gene32081-v1.0-hybrid, gene08808-v1.0-hybrid, gene08243-v1.0-hybrid, gene31277-v1.0-hybrid, gene17586-v1.0-hybrid, gene11966-v1.0-hybrid, gene03750-v1.0-hybrid, gene26861-v1.0-hybrid, gene08379-v1.0-hybrid, gene12540-v1.0-hybrid, gene30241-v1.0-hybrid, gene16431-v1.0-hybrid,
gene29654-v1.0-hybrid, gene13730-v1.0-hybrid, gene13257-v1.0-hybrid, gene08897-v1.0-hybrid, gene23949-v1.0-hybrid, gene07627-v1.0-hybrid, gene19790-v1.0-hybrid, gene26602-v1.0-hybrid, gene06384-v1.0-hybrid, gene11071-v1.0-hybrid, gene12741-v1.0-hybrid, gene09540-v1.0-hybrid, gene10272-v1.0-hybrid, gene06885-v1.0-hybrid, gene00577-v1.0-hybrid, gene08130-v1.0-hybrid, gene21986-v1.0-hybrid, gene35072-v1.0-hybrid, gene16092-v1.0-hybrid, gene08670-v1.0-hybrid, gene21155-v1.0-hybrid, gene08628-v1.0-hybrid, gene29033-v1.0-hybrid, gene14718-v1.0-hybrid, gene14491-v1.0-hybrid,
gene31846-v1.0-hybrid, gene32507-v1.0-hybrid, gene16151-v1.0-hybrid, gene05088-v1.0-hybrid, gene27510-v1.0-hybrid, gene26440-v1.0-hybrid, gene26088-v1.0-hybrid, gene22250-v1.0-hybrid, gene25940-v1.0-hybrid, gene32509-v1.0-hybrid, gene15300-v1.0-hybrid, gene03851-v1.0-hybrid, gene06381-v1.0-hybrid, gene27248-v1.0-hybrid, gene27938-v1.0-hybrid, gene11548-v1.0-hybrid, gene24476-v1.0-hybrid, gene26823-v1.0-hybrid, gene12980-v1.0-hybrid, gene32455-v1.0-hybrid, gene17366-v1.0-hybrid, gene24749-v1.0-hybrid, gene14638-v1.0-hybrid, gene21026-v1.0-hybrid, gene10668-v1.0-hybrid,
gene23920-v1.0-hybrid, gene07961-v1.0-hybrid, gene21305-v1.0-hybrid, gene12525-v1.0-hybrid, gene05895-v1.0-hybrid, gene27151-v1.0-hybrid, gene12790-v1.0-hybrid, gene14636-v1.0-hybrid, gene09224-v1.0-hybrid, gene18547-v1.0-hybrid, gene01236-v1.0-hybrid, gene09968-v1.0-hybrid, gene13799-v1.0-hybrid, gene14488-v1.0-hybrid, gene14874-v1.0-hybrid, gene05784-v1.0-hybrid, gene24146-v1.0-hybrid, gene22990-v1.0-hybrid, gene26896-v1.0-hybrid, gene20088-v1.0-hybrid, gene11995-v1.0-hybrid, gene30491-v1.0-hybrid, gene22540-v1.0-hybrid, gene23760-v1.0-hybrid, gene13557-v1.0-hybrid,
gene34473-v1.0-hybrid, gene02689-v1.0-hybrid, gene11308-v1.0-hybrid, gene26404-v1.0-hybrid, gene19571-v1.0-hybrid, gene18323-v1.0-hybrid, gene13161-v1.0-hybrid, gene25253-v1.0-hybrid, gene18343-v1.0-hybrid, gene07048-v1.0-hybrid, gene17283-v1.0-hybrid, gene29423-v1.0-hybrid, gene08748-v1.0-hybrid, gene20141-v1.0-hybrid, gene17728-v1.0-hybrid, gene12319-v1.0-hybrid, gene07508-v1.0-hybrid, gene03541-v1.0-hybrid, gene20692-v1.0-hybrid, gene30807-v1.0-hybrid, gene29631-v1.0-hybrid, gene20087-v1.0-hybrid, gene25533-v1.0-hybrid, gene31687-v1.0-hybrid, gene09714-v1.0-hybrid,
gene07980-v1.0-hybrid, gene20016-v1.0-hybrid, gene00903-v1.0-hybrid, gene26730-v1.0-hybrid, gene31612-v1.0-hybrid, gene13885-v1.0-hybrid, gene16573-v1.0-hybrid, gene23363-v1.0-hybrid, gene03950-v1.0-hybrid, gene25122-v1.0-hybrid, gene16685-v1.0-hybrid, gene06121-v1.0-hybrid, gene34099-v1.0-hybrid, gene23207-v1.0-hybrid, gene13729-v1.0-hybrid, gene28815-v1.0-hybrid, gene06568-v1.0-hybrid, gene19619-v1.0-hybrid, gene02405-v1.0-hybrid, gene31751-v1.0-hybrid, gene12966-v1.0-hybrid, gene31163-v1.0-hybrid, gene13790-v1.0-hybrid, gene14609-v1.0-hybrid, gene16924-v1.0-hybrid,
gene10774-v1.0-hybrid, gene23671-v1.0-hybrid, gene35197-v1.0-hybrid, gene09681-v1.0-hybrid, gene11537-v1.0-hybrid, gene10775-v1.0-hybrid, gene26879-v1.0-hybrid, gene04842-v1.0-hybrid, gene20185-v1.0-hybrid, gene35150-v1.0-hybrid, gene15995-v1.0-hybrid, gene10552-v1.0-hybrid, gene24255-v1.0-hybrid, gene08211-v1.0-hybrid, gene25851-v1.0-hybrid, gene12507-v1.0-hybrid, gene16162-v1.0-hybrid, gene30453-v1.0-hybrid, gene28165-v1.0-hybrid, gene25764-v1.0-hybrid, gene12928-v1.0-hybrid, gene08375-v1.0-hybrid, gene09369-v1.0-hybrid, gene10168-v1.0-hybrid, gene21265-v1.0-hybrid,
gene34795-v1.0-hybrid, gene14240-v1.0-hybrid, gene13146-v1.0-hybrid, gene05253-v1.0-hybrid, gene05827-v1.0-hybrid, gene01450-v1.0-hybrid, gene13734-v1.0-hybrid, gene12052-v1.0-hybrid, gene01331-v1.0-hybrid, gene20691-v1.0-hybrid, gene11969-v1.0-hybrid, gene20421-v1.0-hybrid, gene10283-v1.0-hybrid, gene20855-v1.0-hybrid, gene16449-v1.0-hybrid, gene01908-v1.0-hybrid, gene05652-v1.0-hybrid, gene00890-v1.0-hybrid, gene11039-v1.0-hybrid, gene02413-v1.0-hybrid, gene34830-v1.0-hybrid, gene34377-v1.0-hybrid, gene31829-v1.0-hybrid, gene12391-v1.0-hybrid, gene09755-v1.0-hybrid,
gene02731-v1.0-hybrid, gene24941-v1.0-hybrid, gene03899-v1.0-hybrid, gene21539-v1.0-hybrid, gene30385-v1.0-hybrid, gene25675-v1.0-hybrid, gene12143-v1.0-hybrid, gene24452-v1.0-hybrid, gene15942-v1.0-hybrid, gene07546-v1.0-hybrid, gene32384-v1.0-hybrid, gene25465-v1.0-hybrid, gene18102-v1.0-hybrid, gene35084-v1.0-hybrid, gene12039-v1.0-hybrid, gene21109-v1.0-hybrid, gene21930-v1.0-hybrid, gene13027-v1.0-hybrid, gene05614-v1.0-hybrid, gene06884-v1.0-hybrid, gene13588-v1.0-hybrid, gene11996-v1.0-hybrid, gene05826-v1.0-hybrid, gene27617-v1.0-hybrid, gene23946-v1.0-hybrid,
gene03142-v1.0-hybrid, gene07701-v1.0-hybrid, gene11018-v1.0-hybrid, gene14864-v1.0-hybrid, gene20736-v1.0-hybrid, gene25856-v1.0-hybrid, gene28800-v1.0-hybrid, gene34683-v1.0-hybrid, gene09370-v1.0-hybrid, gene02579-v1.0-hybrid, gene30091-v1.0-hybrid, gene34378-v1.0-hybrid, gene32345-v1.0-hybrid, gene06309-v1.0-hybrid, gene03681-v1.0-hybrid, gene14093-v1.0-hybrid, gene30478-v1.0-hybrid, gene05743-v1.0-hybrid, gene12016-v1.0-hybrid, gene12501-v1.0-hybrid, gene20205-v1.0-hybrid, gene17686-v1.0-hybrid, gene23035-v1.0-hybrid, gene25974-v1.0-hybrid, gene11580-v1.0-hybrid,
gene25476-v1.0-hybrid, gene20951-v1.0-hybrid, gene17078-v1.0-hybrid, gene22128-v1.0-hybrid, gene34753-v1.0-hybrid, gene18009-v1.0-hybrid, gene26773-v1.0-hybrid, gene09922-v1.0-hybrid, gene18561-v1.0-hybrid, gene20856-v1.0-hybrid, gene21648-v1.0-hybrid, gene07937-v1.0-hybrid, gene31058-v1.0-hybrid, gene02677-v1.0-hybrid, gene25165-v1.0-hybrid, gene32644-v1.0-hybrid, gene19141-v1.0-hybrid, gene22797-v1.0-hybrid, gene28037-v1.0-hybrid, gene21018-v1.0-hybrid, gene09794-v1.0-hybrid, gene34812-v1.0-hybrid, gene17189-v1.0-hybrid, gene17196-v1.0-hybrid, gene11509-v1.0-hybrid,
gene03898-v1.0-hybrid, gene21361-v1.0-hybrid, gene06468-v1.0-hybrid, gene15006-v1.0-hybrid, gene21386-v1.0-hybrid, gene30092-v1.0-hybrid, gene25394-v1.0-hybrid, gene23561-v1.0-hybrid, gene11211-v1.0-hybrid, gene03601-v1.0-hybrid, gene32469-v1.0-hybrid, gene11248-v1.0-hybrid, gene30586-v1.0-hybrid, gene28716-v1.0-hybrid, gene13386-v1.0-hybrid, gene14801-v1.0-hybrid, gene23354-v1.0-hybrid, gene25941-v1.0-hybrid, gene34325-v1.0-hybrid, gene08807-v1.0-hybrid, gene07928-v1.0-hybrid, gene01261-v1.0-hybrid, gene27601-v1.0-hybrid, gene12043-v1.0-hybrid, gene01665-v1.0-hybrid,
gene26963-v1.0-hybrid, gene03326-v1.0-hybrid, gene32273-v1.0-hybrid, gene03519-v1.0-hybrid
